One subsystem of EMBL GEMs Sphingomonas koreensis ABOJV, a genome-scale metabolic model of Sphingomonas koreensis ABOJV: 8 reactions and 7 genes.
The model file names no subsystems; reactions are grouped by the subsystem or pathway that their identifiers have in BiGG, VMH, KEGG or MetaCyc, so a group may be only a fragment of its pathway.

1. Dihydroxy acid dehydratase  2 3 dihydroxy 3 methylpentanoate
   (R)-2,3-Dihydroxy-3-methylpentanoate → H2O + R 2 Oxo 3 methylpentanoate  (cytosol)
   Genes: BRX40_RS01445

2. Isoleucine dehydrogenase, EC 1.4.1.20, 1.4.1.9
   H2O + L-Isoleucine + NAD+ ⇌ H+ + NADH + Ammonium + R 2 Oxo 3 methylpentanoate  (cytosol)
   Genes: BRX40_RS13970

3. Formimidoylglutamase, EC 3.5.3.8
   H2O + N-Formimidoyl-L-glutamate → L-Glutamate + Formamide  (cytosol)

4. Histidinol phosphate transaminase, EC 2.6.1.9
   L-Glutamate + 3-(Imidazol-4-yl)-2-oxopropyl phosphate → 2-Oxoglutarate + H+ + L-Histidinol phosphate  (cytosol)
   Genes: hisC or hisH

5. Gamma glutamyltransferase, EC 3.4.19, 3.4.19.13
   Reduced glutathione + H2O ⇌ Cys-Gly + L-Glutamate  (extracellular space)
   Genes: WP_075152739.1

6. Ornithine carbamoyltransferase, EC 2.1.3.3
   Carbamoyl phosphate + L Ornithine ⇌ L-Citrulline + H+ + Phosphate  (cytosol)
   Genes: argF

7. Phosphoribosyl AMP cyclohydrolase, EC 3.5.4.19
   H+ + H2O + 1-(5-Phosphoribosyl)-AMP → 1-(5-Phosphoribosyl)-5-[(5-phosphoribosylamino)methylideneamino]imidazole-4-carboxamide  (cytosol)
   Genes: hisI

8. O succinylhomoserine lyase  methanethiol, EC 4.2.99.9
   O-Succinyl-L-homoserine + Methanethiol → H+ + L-Methionine + Succinate  (cytosol)

Subsystem: Amino acids and related molecules